L-valine biosynthesis in Ruegeria atlantica

Class: Amino-acid biosynthesis. Proteins placed by automatic annotation (unreviewed entries).

Sub-pathway: L-valine from pyruvate
Step 1 of 4: acetolactate synthase (EC 2.2.1.6). Genes: ilvB (RUM4293_02879, A0A0P1E5R1), ilvH (RUM4293_02880, A0A0P1F3R6)
  2 pyruvate + H(+) = (2S)-2-acetolactate + CO2 [RHEA:25249]
Step 2 of 4: ketol-acid reductoisomerase (NADP(+)) (EC 1.1.1.86); ketol-acid reductoisomerase [NAD(P)(+)] (EC 1.1.1.383). Genes: ilvC (RUM4293_02810, A0A0P1E5L4)
  (2R)-2,3-dihydroxy-3-methylbutanoate + NADP(+) = (2S)-2-acetolactate + NADPH + H(+) [RHEA:22068]
  (2R,3R)-2,3-dihydroxy-3-methylpentanoate + NADP(+) = (S)-2-ethyl-2-hydroxy-3-oxobutanoate + NADPH + H(+) [RHEA:13493]
Step 3 of 4: dihydroxy-acid dehydratase (EC 4.2.1.9). Genes: ilvD (RUM4293_01890, A0A0P1E5V4)
  (2R,3R)-2,3-dihydroxy-3-methylpentanoate = (S)-3-methyl-2-oxopentanoate + H2O [RHEA:27694]
  (2R)-2,3-dihydroxy-3-methylbutanoate = 3-methyl-2-oxobutanoate + H2O [RHEA:24809]
Step 4 of 4: branched-chain-amino-acid transaminase (EC 2.6.1.42). Genes: ilvE_1 (RUM4293_01546, A0A0P1E5A2)
  L-leucine + 2-oxoglutarate = 4-methyl-2-oxopentanoate + L-glutamate [RHEA:18321]
  L-valine + 2-oxoglutarate = 3-methyl-2-oxobutanoate + L-glutamate [RHEA:24813]
  L-isoleucine + 2-oxoglutarate = (S)-3-methyl-2-oxopentanoate + L-glutamate [RHEA:24801]
